Pyruvate fermentation to lactate in Vigna angularis var. angularis

Class: Fermentation. Proteins placed by automatic annotation (unreviewed entries).

Sub-pathway: (S)-lactate from pyruvate
Step 1 of 1: L-lactate dehydrogenase (EC 1.1.1.27). Genes: Vigan.01G378900 (VIGAN_01378900, A0A0S3R5K9), Vigan.10G205800 (VIGAN_10205800, A0A0S3T5G2)
  (S)-lactate + NAD(+) = pyruvate + NADH + H(+) [RHEA:23444]
